L-histidine biosynthesis in Thermus thermamylovorans

Class: Amino-acid biosynthesis. Proteins placed by automatic annotation (unreviewed entries).

Sub-pathway: L-histidine from 5-phospho-alpha-D-ribose 1-diphosphate
Step 1 of 9: ATP phosphoribosyltransferase (EC 2.4.2.17). Genes: hisG (ETP66_09385, A0A4Q9AZW2)
  1-(5-phospho-beta-D-ribosyl)-ATP + diphosphate = 5-phospho-alpha-D-ribose 1-diphosphate + ATP [RHEA:18473]
Step 3 of 9: phosphoribosyl-AMP cyclohydrolase (EC 3.5.4.19); phosphoribosyl-ATP diphosphatase (EC 3.6.1.31). Genes: hisI (ETP66_06430, A0A4Q9B7C1)
  1-(5-phospho-beta-D-ribosyl)-5'-AMP + H2O = 1-(5-phospho-beta-D-ribosyl)-5-[(5-phospho-beta-D-ribosylamino)methylideneamino]imidazole-4-carboxamide [RHEA:20049]
  1-(5-phospho-beta-D-ribosyl)-ATP + H2O = 1-(5-phospho-beta-D-ribosyl)-5'-AMP + diphosphate + H(+) [RHEA:22828]
Step 4 of 9: 1-(5-phosphoribosyl)-5-[(5-phosphoribosylamino)methylideneamino]imidazole-4-carboxamide isomerase (EC 5.3.1.16). Genes: hisA (ETP66_00545, A0A4Q9B6L0)
  1-(5-phospho-beta-D-ribosyl)-5-[(5-phospho-beta-D-ribosylamino)methylideneamino]imidazole-4-carboxamide = 5-[(5-phospho-1-deoxy-D-ribulos-1-ylimino)methylamino]-1-(5-phospho-beta-D-ribosyl)imidazole-4-carboxamide [RHEA:15469]
Step 5 of 9: imidazole glycerol-phosphate synthase (EC 4.3.2.10). Genes: hisF (ETP66_06435, A0A4Q9B447)
  5-[(5-phospho-1-deoxy-D-ribulos-1-ylimino)methylamino]-1-(5-phospho-beta-D-ribosyl)imidazole-4-carboxamide + L-glutamine = D-erythro-1-(imidazol-4-yl)glycerol 3-phosphate + 5-amino-1-(5-phospho-beta-D-ribosyl)imidazole-4-carboxamide + L-glutamate + H(+) [RHEA:24793]
Step 5 of 9: imidazole glycerol-phosphate synthase (EC 4.3.2.10); glutaminase (EC 3.5.1.2). Genes: hisH (ETP66_01970, A0A4Q9B5T7)
  5-[(5-phospho-1-deoxy-D-ribulos-1-ylimino)methylamino]-1-(5-phospho-beta-D-ribosyl)imidazole-4-carboxamide + L-glutamine = D-erythro-1-(imidazol-4-yl)glycerol 3-phosphate + 5-amino-1-(5-phospho-beta-D-ribosyl)imidazole-4-carboxamide + L-glutamate + H(+) [RHEA:24793]
  L-glutamine + H2O = L-glutamate + NH4(+) [RHEA:15889]
Step 6 of 9: imidazoleglycerol-phosphate dehydratase (EC 4.2.1.19). Genes: hisB (ETP66_01965, A0A4Q9B5S4)
  D-erythro-1-(imidazol-4-yl)glycerol 3-phosphate = 3-(imidazol-4-yl)-2-oxopropyl phosphate + H2O [RHEA:11040]
Step 8 of 9: histidinol-phosphatase (EC 3.1.3.15). Genes: ETP66_10965 (A0A4V2IU93)
  L-histidinol phosphate + H2O = L-histidinol + phosphate [RHEA:14465]
Step 9 of 9: histidinol dehydrogenase (EC 1.1.1.23). Genes: hisD (ETP66_04580, A0A4V2IV64)
  L-histidinol + 2 NAD(+) + H2O = L-histidine + 2 NADH + 3 H(+) [RHEA:20641]

Not placed at a step:
Other members. Genes: hisZ (ETP66_09380, A0A4Q9AZQ4)
